Glycerophospholipid metabolism in Mycolicibacterium aurum

Class: Membrane lipid metabolism. Proteins placed by automatic annotation (unreviewed entries).

Member: glycerol-3-phosphate dehydrogenase [NAD(P)(+)] (EC 1.1.1.94); glycerol-3-phosphate dehydrogenase (NAD(+)) (EC 1.1.1.8). Genes: gpsA_1 (NCTC10437_00797, A0A3S4VHP1), gpsA_2 (NCTC10437_01994, A0A448ILW9)
  sn-glycerol 3-phosphate + NAD(+) = dihydroxyacetone phosphate + NADH + H(+) [RHEA:11092]
  sn-glycerol 3-phosphate + NADP(+) = dihydroxyacetone phosphate + NADPH + H(+) [RHEA:11096]
